Protein biosynthesis > translation initiation > Pre-Initiation Complex (PIC) module > eIF2 Met-tRNA binding factor activity > eIF2-GDP recycling complex (eIF2B) > component eIF2B-delta
Trochodendron aralioides, MapMan bin assignment (PLAZA 5.0)

Identifier: 17.4.1.2.3.4
Parent bin: Protein biosynthesis > translation initiation > Pre-Initiation Complex (PIC) module > eIF2 Met-tRNA binding factor activity > eIF2-GDP recycling complex (eIF2B)

Genes assigned to this bin (2):
- TAR371G0108
- TAR629G0462
